L-tyrosine biosynthesis in Yersinia ruckeri

Class: Amino-acid biosynthesis. Proteins placed by automatic annotation (unreviewed entries).

Sub-pathway: (4-hydroxyphenyl)pyruvate from prephenate (NAD(+) route)
Step 1 of 1: prephenate dehydrogenase (EC 1.3.1.12); chorismate mutase (EC 5.4.99.5). Genes: tyrA (NCTC10476_01276, A0A085U3Y5)
  prephenate + NAD(+) = 3-(4-hydroxyphenyl)pyruvate + CO2 + NADH [RHEA:13869]
  chorismate = prephenate [RHEA:13897]
